FMN biosynthesis in Gossypium barbadense

Class: Cofactor biosynthesis. Proteins placed by automatic annotation (unreviewed entries).

Other members. Genes: ES319_A05G173800v1 (A0A2P5Y123), ES319_D05G174100v1 (A0A5J5RFB1)
